# Cell cycle organisation > DNA replication > preinitiation > MCM replicative DNA helicase complex > component MCM2

Organism: Tripterygium wilfordii
Source: MapMan bin assignment (PLAZA 5.0)

Genes assigned to this bin (1):
- TWI18G1079

Identifier: 13.2.1.2.1
Parent bin: Cell cycle organisation > DNA replication > preinitiation > MCM replicative DNA helicase complex
